Pathway: cGMP-PKG signaling pathway - Physeter macrocephalus (sperm whale)
KEGG pathway pcad04022
Organism: Physeter macrocephalus (sperm whale) (Eukaryotes > Animals > Mammals > Artiodactyla)
The steps and any description are KEGG's general ones. This genome's genes are matched to them by orthology.
Class: Environmental Information Processing > Signal transduction

## Interactions and regulation (reference wiring, genes placed by orthology)
  Key: -> activation, -| inhibition, => induced expression, =| repressed expression, --- binding, -+- dissociation, ..> indirect effect, -/- lost interaction, ... state change.
  AGTR1 group (AGTR1, EDNRA, EDNRB, ADRA1A, ADRA1B, ADRA1D, ADRA2A, ADRA2B, ADRA2C) -> GNA11/102979158 [GNAQ]; GNA13
  AGTR1 group -> TRPC6 (indirect effect)
  GNA11/102979158 [GNAQ] -> PLCB3 group (PLCB3, PLCB1, PLCB2, PLCB4)
  PLCB3 group -> D-myo-Inositol 1,4,5-trisphosphate
  D-myo-Inositol 1,4,5-trisphosphate -> ITPR2/ITPR3
  GNA13 -> RHOA (indirect effect)
  RHOA -> ROCK1/ROCK2
  ROCK1/ROCK2 -| PPP1CC group (PPP1CC, PPP1CA, PPP1CB, PPP1R12A) (phosphorylation)
  PPP1CC group -| MYL9 (phosphorylation)
  PPP3CC group (PPP3CC, PPP3CB, PPP3CA, PPP3R2, PPP3R1) -> NFATC1 group (NFATC1, NFATC2, NFATC3, NFATC4, 102988344 [NFATC1]) (dephosphorylation)
  NFATC1 group --- MEF2A group (MEF2A, MEF2B, MEF2C, MEF2D); the complex of GATA4/102982778 [GATA4] + SRF
  NFATC1 group => MYH6/102978583 [MYH6_7]/114487067 [MYH6_7]; NPPB; TRPC6
  Calcium cation -> CALM1 group (CALM1, CALM3, CALML4, 102977506 [CALM], 102988232 [CALM], 102996886 [CALM], 129392645 [CALM])
  CALM1 group -> MYLK3 group (MYLK3, MYLK2, MYLK, MYLK4)
  MYLK3 group -> MYL9 (phosphorylation)
  NPPA -> NPR1
  NPR1 -> 3',5'-Cyclic GMP
  3',5'-Cyclic GMP -> PRKG1/PRKG2; CNGA1/CNGB1; PDE2A
  3',5'-Cyclic GMP -| PDE3A/PDE3B
  PRKG1/PRKG2 -> SLC8A2/SLC8A1/114483958 [SLC8A]; ATP1A1 group (ATP1A1, ATP1A3, ATP1B3, ATP1B2, ATP1B1, ATP1B4, FXYD2, 102981487 [ATP1A], 102982135 [ATP1A]); ATP2B4/ATP2B3/ATP2B1
  PRKG1/PRKG2 -> PRKCE (indirect effect)
  PRKG1/PRKG2 -> KCNMA1 group (KCNMA1, KCNU1, KCNMB1, KCNMB2, KCNMB3, KCNMB4); RGS2; IRAG1; PLN; CREB1 group (CREB1, ATF2, ATF4, CREB3L2, CREB3L4, CREB3L1, CREB3L3, CREB3, CREB5, ATF6B, 102986837 [ATF2]); BAD; VASP; RAF1; PPP1CC group (phosphorylation)
  PRKG1/PRKG2 -| TRPC6; CACNA1C group (CACNA1C, CACNA1D, CACNA1F, CACNA1S); PLCB3 group (phosphorylation)
  RGS2 -| GNA11/102979158 [GNAQ] (indirect effect)
  KCNMA1 group -| CACNA1C group
  IRAG1 -| ITPR2/ITPR3
  PLN --- ATP2A2/ATP2A1/102987197 [ATP2A]
  PRKCE -> KCNJ8
  RAF1 -> MAP2K1/MAP2K2 (phosphorylation)
  MAP2K1/MAP2K2 -> MAPK1/MAPK3 (phosphorylation)
  NPPB -> NPR1
  NPPC -> NPR2
  NPR2 -> 3',5'-Cyclic GMP
  ADCY1 group (ADCY1, ADCY2, ADCY3, ADCY4, ADCY5, ADCY6, ADCY7, ADCY8, ADCY9) -> 3',5'-Cyclic AMP
  Hydrogen peroxide -> PRKCE (indirect effect)
  PRKCE -| VDAC1 group (VDAC1, VDAC2, VDAC3, SLC25A5, SLC25A31, SLC25A6, SLC25A4, 102974857 [VDAC1], 102992414 [VDAC1], 112066461 [VDAC3], 102996437 [SLC25A4S], 102979394 [PPIF])
  KNG1 -> BDKRB2
  BDKRB2 -> GNAI2/GNAI1/GNAI3
  GNAI2/GNAI1/GNAI3 -> PIK3CG/PIK3R6/PIK3R5
  PIK3CG/PIK3R6/PIK3R5 -> AKT3/AKT1/102990087 [AKT]
  AKT3/AKT1/102990087 [AKT] -> NOS3 (phosphorylation)
  NOS3 -> Nitric oxide
  Nitric oxide -> GUCY1A2/GUCY1A1/GUCY1B1
  GUCY1A2/GUCY1A1/GUCY1B1 -> 3',5'-Cyclic GMP
  Adenosine -> ADORA3/102995842 [ADORA1]
  ADORA3/102995842 [ADORA1] -> GNAI2/GNAI1/GNAI3
  OPRD1 -> GNAI2/GNAI1/GNAI3
  IRS1 group (IRS1, IRS2, IRS4, 102982336 [IRS3]) -> PIK3CG/PIK3R6/PIK3R5
  ADRB1/ADRB2/ADRB3 -> GNAI2/GNAI1/GNAI3
  GNAI2/GNAI1/GNAI3 -> NOS3

## Genes
  MYLK3 (102982196): myosin light chain kinase 3 [K00907; EC 2.7.11.18]
  MYLK2 (102982293): myosin light chain kinase 2, skeletal/cardiac muscle [K00907; EC 2.7.11.18]
  MYLK (102982405): myosin light chain kinase, smooth muscle [K00907; EC 2.7.11.18]
  MYLK4 (102984346): myosin light chain kinase family member 4 isoform X1 [K00907; EC 2.7.11.18]
  FXYD2 (102974454): sodium/potassium-transporting ATPase subunit gamma [K01538]
  102981487: sodium/potassium-transporting ATPase subunit alpha-2 isoform X2 [K01539; EC 7.2.2.13]
  102982135: LOW QUALITY PROTEIN: sodium/potassium-transporting ATPase subunit alpha-4 [K01539; EC 7.2.2.13]
  ATP1A1 (102983659): sodium/potassium-transporting ATPase subunit alpha-1 isoform X1 [K01539; EC 7.2.2.13]
  ATP1A3 (102985775): sodium/potassium-transporting ATPase subunit alpha-3 [K01539; EC 7.2.2.13]
  ATP1B3 (102981290): sodium/potassium-transporting ATPase subunit beta-3 [K01540]
  ATP1B2 (102985944): sodium/potassium-transporting ATPase subunit beta-2 [K01540]
  ATP1B1 (102988537): sodium/potassium-transporting ATPase subunit beta-1 isoform X1 [K01540]
  ATP1B4 (102988723): protein ATP1B4 isoform X1 [K01540]
  BAD (102974655): bcl2-associated agonist of cell death [K02158]
  CALM1 (102976671): calmodulin-1 [K02183]
  102977506: uncharacterized protein LOC102977506 [K02183]
  102988232: calmodulin-alpha [K02183]
  CALM3 (102988309): calmodulin-3 [K02183]
  CALML4 (102993731): calmodulin-like protein 4 isoform X1 [K02183]
  102996886: calmodulin-1-like [K02183]
  129392645: neo-calmodulin-like [K02183]
  KNG1 (102987999): kininogen-1 [K03898]
  BDKRB2 (102973279): B2 bradykinin receptor isoform X1 [K03916]
  ADRA1A (102973545): alpha-1A adrenergic receptor isoform X1 [K04135]
  ADRA1B (102979753): alpha-1B adrenergic receptor [K04136]
  ADRA1D (102977492): alpha-1D adrenergic receptor [K04137]
  ADRA2A (102991709): adrenergic receptor alpha-2A [K04138]
  ADRA2B (102981896): adrenergic receptor alpha-2B [K04139]
  ADRA2C (112063759): adrenergic receptor alpha-2C [K04140]
  ADRB1 (112064233): beta-1 adrenergic receptor [K04141]
  ADRB2 (102993945): beta-2 adrenergic receptor isoform X1 [K04142]
  ADRB3 (102995353): LOW QUALITY PROTEIN: beta-3 adrenergic receptor [K04143]
  AGTR1 (102980831): type-1 angiotensin II receptor [K04166]
  EDNRA (102979719): endothelin-1 receptor [K04197]
  EDNRB (102978036): endothelin receptor type B [K04198]
  OPRD1 (102988012): delta-type opioid receptor [K04213]
  102995842: adenosine receptor A1 [K04265]
  ADORA3 (114485349): adenosine receptor A3 [K04268]
  PPP3CC (102973173): serine/threonine-protein phosphatase 2B catalytic subunit gamma isoform isoform X2 [K04348; EC 3.1.3.16]
  PPP3CB (102990815): serine/threonine-protein phosphatase 2B catalytic subunit beta isoform isoform X8 [K04348; EC 3.1.3.16]
  PPP3CA (102994784): protein phosphatase 3 catalytic subunit alpha isoform X1 [K04348; EC 3.1.3.16]
  RAF1 (102987866): RAF proto-oncogene serine/threonine-protein kinase isoform X2 [K04366; EC 2.7.11.1]
  MAP2K1 (102992191): dual specificity mitogen-activated protein kinase kinase 1 [K04368; EC 2.7.12.2]
  MAP2K2 (102994150): dual specificity mitogen-activated protein kinase kinase 2 [K04369; EC 2.7.12.2]
  MAPK1 (102984305): mitogen-activated protein kinase 1 [K04371; EC 2.7.11.24]
  MAPK3 (102989074): mitogen-activated protein kinase 3 [K04371; EC 2.7.11.24]
  ATF4 (102984157): cyclic AMP-dependent transcription factor ATF-4 [K04374]
  SRF (102975241): serum response factor isoform X1 [K04378]
  102988344: nuclear factor of activated T-cells, cytoplasmic 1 [K04446]
  NFATC1 (114484431): nuclear factor of activated T-cells, cytoplasmic 1 isoform X1 [K04446]
  ATF2 (102974369): LOW QUALITY PROTEIN: cyclic AMP-dependent transcription factor ATF-2 [K04450]
  102986837: LOW QUALITY PROTEIN: cyclic AMP-dependent transcription factor ATF-2-like [K04450]
  MEF2C (102996980): myocyte-specific enhancer factor 2C isoform X1 [K04454]
  AKT3 (102976971): RAC-gamma serine/threonine-protein kinase isoform X3 [K04456; EC 2.7.11.1]
  AKT1 (102981524): RAC-alpha serine/threonine-protein kinase isoform X1 [K04456; EC 2.7.11.1]
  102990087: RAC-beta serine/threonine-protein kinase [K04456; EC 2.7.11.1]
  RHOA (102983639): transforming protein RhoA [K04513]
  ROCK1 (102987332): rho-associated protein kinase 1 [K04514; EC 2.7.11.39]
  INS (112062628): insulin [K04526]
  GNAI2 (102996618): guanine nucleotide-binding protein G(i) subunit alpha-2 [K04630]
  GNAI1 (102996666): guanine nucleotide-binding protein G(i) subunit alpha-1 [K04630]
  GNAI3 (102997009): guanine nucleotide-binding protein G(i) subunit alpha-3 [K04630]
  102979158: guanine nucleotide-binding protein G(q) subunit alpha [K04634]
  GNA11 (102995887): guanine nucleotide-binding protein subunit alpha-11 [K04635]
  GNA13 (102989616): guanine nucleotide-binding protein subunit alpha-13 isoform X2 [K04639]
  CACNA1C (102989784): voltage-dependent L-type calcium channel subunit alpha-1C isoform X1 [K04850]
  CACNA1D (102976068): voltage-dependent L-type calcium channel subunit alpha-1D isoform X1 [K04851]
  CACNA1F (102992313): voltage-dependent L-type calcium channel subunit alpha-1F isoform X1 [K04853]
  CACNA1S (102987099): voltage-dependent L-type calcium channel subunit alpha-1S isoform X10 [K04857]
  KCNMA1 (102986016): potassium large conductance calcium-activated channel subfamily M alpha member 1 [K04936]
  KCNMB1 (102990251): potassium large conductance calcium-activated channel subfamily M beta member 1 [K04937]
  KCNMB2 (102987282): potassium large conductance calcium-activated channel subfamily M beta member 2 [K04938]
  KCNMB3 (102987234): potassium large conductance calcium-activated channel subfamily M beta member 3 [K04939]
  KCNMB4 (102986340): potassium large conductance calcium-activated channel subfamily M beta member 4 [K04941]
  CNGA1 (102978120): cyclic nucleotide gated channel alpha 1 [K04948]
  CNGB1 (102994707): cyclic nucleotide gated channel beta 1 [K04952]
  ITPR2 (102984842): inositol 1,4,5-trisphosphate receptor type 2 isoform X1 [K04959]
  ITPR3 (102992034): inositol 1,4,5-trisphosphate receptor type 3 isoform X1 [K04960]
  TRPC6 (102976927): transient receptor potential cation channel subfamily C member 6 [K04969]
  KCNJ8 (102986678): potassium inwardly-rectifying channel subfamily J member 8 [K05001]
  KCNU1 (102987851): potassium large conductance calcium-activated channel subfamily M alpha member 3 [K05274]
  SLC8A2 (102977412): sodium/calcium exchanger 2 [K05849]
  SLC8A1 (102983208): sodium/calcium exchanger 1 isoform X4 [K05849]
  114483958: sodium/calcium exchanger 3 [K05849]
  ATP2B4 (102974975): plasma membrane calcium-transporting ATPase 4 isoform X1 [K05850; EC 7.2.2.10]
  ATP2B3 (102989311): plasma membrane calcium-transporting ATPase 3 isoform X1 [K05850; EC 7.2.2.10]
  ATP2B1 (102993901): plasma membrane calcium-transporting ATPase 1 isoform X2 [K05850; EC 7.2.2.10]
  PLN (102983755): cardiac phospholamban [K05852]
  ATP2A2 (102985121): sarcoplasmic/endoplasmic reticulum calcium ATPase 2 isoform X1 [K05853; EC 7.2.2.10]
  102987197: sarcoplasmic/endoplasmic reticulum calcium ATPase 3 [K05853; EC 7.2.2.10]
  ATP2A1 (102987672): sarcoplasmic/endoplasmic reticulum calcium ATPase 1 isoform X1 [K05853; EC 7.2.2.10]
  PLCB3 (102974165): 1-phosphatidylinositol 4,5-bisphosphate phosphodiesterase beta-3 [K05858; EC 3.1.4.11]
  PLCB1 (102983015): 1-phosphatidylinositol 4,5-bisphosphate phosphodiesterase beta-1 isoform X1 [K05858; EC 3.1.4.11]
  PLCB2 (102985636): 1-phosphatidylinositol 4,5-bisphosphate phosphodiesterase beta-2 [K05858; EC 3.1.4.11]
  PLCB4 (102995357): 1-phosphatidylinositol 4,5-bisphosphate phosphodiesterase beta-4 isoform X2 [K05858; EC 3.1.4.11]
  102974857: voltage-dependent anion channel protein 1 [K05862]
  VDAC1 (102991951): voltage-dependent anion-selective channel protein 1 isoform X2 [K05862]
  102992414: voltage-dependent anion channel protein 1 [K05862]
  SLC25A5 (102975203): ADP/ATP translocase 2 [K05863]
  SLC25A31 (102978018): ADP/ATP translocase 4 [K05863]
  SLC25A6 (102985148): ADP/ATP translocase 3 [K05863]
  SLC25A4 (102990817): ADP/ATP translocase 1 [K05863]
  102996437: LOW QUALITY PROTEIN: uncharacterized protein LOC102996437 [K05863]
  CREB1 (102989082): cyclic AMP-responsive element-binding protein 1 isoform X1 [K05870]
  PPP3R2 (112065477): LOW QUALITY PROTEIN: calcineurin subunit B type 2 [K06268]
  PPP3R1 (112067521): calcineurin subunit B type 1 [K06268]
  PPP1CC (102981359): serine/threonine-protein phosphatase PP1-gamma catalytic subunit [K06269; EC 3.1.3.16]
  PPP1CA (102981740): serine/threonine-protein phosphatase PP1-alpha catalytic subunit [K06269; EC 3.1.3.16]
  PPP1CB (102992996): serine/threonine-protein phosphatase PP1-beta catalytic subunit [K06269; EC 3.1.3.16]
  PPP1R12A (102992707): protein phosphatase 1 regulatory subunit 12A isoform X5 [K06270]
  VASP (102982276): vasodilator-stimulated phosphoprotein isoform X1 [K06274]
  IRS2 (112064787): insulin receptor substrate 2 isoform X2 [K07187]
  PRKG1 (102991499): cGMP-dependent protein kinase 1 isoform X1 [K07376; EC 2.7.11.12]
  ADCY1 (102981199): adenylate cyclase type 1 [K08041; EC 4.6.1.1]
  ADCY2 (102991224): adenylate cyclase type 2 [K08042; EC 4.6.1.1]
  ADCY3 (102989136): adenylate cyclase type 3 isoform X3 [K08043; EC 4.6.1.1]
  ADCY4 (102985820): adenylate cyclase type 4 isoform X1 [K08044; EC 4.6.1.1]
  ADCY5 (102983319): adenylate cyclase type 5 [K08045; EC 4.6.1.1]
  ADCY6 (102986152): adenylate cyclase type 6 isoform X1 [K08046; EC 4.6.1.1]
  ADCY7 (102985075): adenylate cyclase type 7 isoform X4 [K08047; EC 4.6.1.1]
  ADCY8 (102975211): adenylate cyclase type 8 [K08048; EC 4.6.1.1]
  ADCY9 (102995803): adenylate cyclase type 9 [K08049; EC 4.6.1.1]
  CREB5 (102985635): cyclic AMP-responsive element-binding protein 5 isoform X3 [K09047]
  CREB3L2 (102975387): cyclic AMP-responsive element-binding protein 3-like protein 2 isoform X1 [K09048]
  CREB3L4 (102986078): cyclic AMP-responsive element-binding protein 3-like protein 4 isoform X3 [K09048]
  CREB3L1 (102987194): cyclic AMP-responsive element-binding protein 3-like protein 1 [K09048]
  CREB3L3 (102994621): cyclic AMP-responsive element-binding protein 3-like protein 3 isoform X2 [K09048]
  CREB3 (129391322): cyclic AMP-responsive element-binding protein 3 [K09048]
  ATF6B (102978131): LOW QUALITY PROTEIN: cyclic AMP-dependent transcription factor ATF-6 beta [K09049]
  102982778: transcription factor GATA-4 isoform X1 [K09183]
  GATA4 (114486830): transcription factor GATA-4 [K09183]
  MEF2A (102985216): myocyte-specific enhancer factor 2A isoform X1 [K09260]
  MEF2B (102993709): myocyte-specific enhancer factor 2B isoform X1 [K09261]
  MEF2D (102995644): myocyte-specific enhancer factor 2D isoform X3 [K09262]
  102979394: peptidyl-prolyl cis-trans isomerase F, mitochondrial [K09565; EC 5.2.1.8]
  GUCY1A2 (102978888): guanylate cyclase soluble subunit alpha-2 [K12318; EC 4.6.1.2]
  GUCY1A1 (102994352): guanylate cyclase soluble subunit alpha-1 isoform X2 [K12318; EC 4.6.1.2]
  GUCY1B1 (102994635): guanylate cyclase soluble subunit beta-1 isoform X1 [K12319; EC 4.6.1.2]
  NPR1 (102982050): atrial natriuretic peptide receptor 1 isoform X1 [K12323; EC 4.6.1.2]
  NPR2 (102991665): atrial natriuretic peptide receptor 2 isoform X2 [K12324; EC 4.6.1.2]
  NPPA (102985624): natriuretic peptide A [K12334]
  NPPB (102985246): natriuretic peptide B [K12335]
  NPPC (102996074): C-type natriuretic peptide [K12336]
  IRAG1 (102990115): inositol 1,4,5-triphosphate receptor-associated 1 [K12337]
  MYL9 (102985793): myosin regulatory light polypeptide 9 [K12755]
  NOS3 (102985806): nitric oxide synthase, endothelial isoform X2 [K13242; EC 1.14.13.39]
  PDE3B (102986230): cGMP-inhibited 3',5'-cyclic phosphodiesterase 3B isoform X1 [K13296; EC 3.1.4.17]
  PDE5A (102995407): cGMP-specific 3',5'-cyclic phosphodiesterase isoform X1 [K13762; EC 3.1.4.35]
  VDAC2 (102995871): voltage-dependent anion-selective channel protein 2 [K15040]
  VDAC3 (102975937): voltage-dependent anion-selective channel protein 3 [K15041]
  112066461: voltage-dependent anion channel protein 3 [K15041]
  IRS1 (102992290): insulin receptor substrate 1 [K16172]
  NFATC2 (102993777): nuclear factor of activated T-cells, cytoplasmic 2 isoform X5 [K17332]
  NFATC3 (102984161): nuclear factor of activated T-cells, cytoplasmic 3 isoform X1 [K17333]
  NFATC4 (102985343): nuclear factor of activated T-cells, cytoplasmic 4 [K17334]
  ROCK2 (102994518): rho-associated protein kinase 2 isoform X2 [K17388; EC 2.7.11.39]
  102982336: insulin receptor substrate 3 [K17445]
  IRS4 (102989579): insulin receptor substrate 4 [K17446]
  102978583: myosin heavy chain 6/7 [K17751]
  MYH6 (102979950): myosin-6 isoform X1 [K17751]
  114487067: myosin heavy chain 6/7 [K17751]
  PRKCE (102988770): protein kinase C epsilon type [K18050; EC 2.7.11.13]
  RGS2 (102991548): regulator of G-protein signaling 2 [K18154]
  PDE2A (102984013): cGMP-dependent 3',5'-cyclic phosphodiesterase isoform X2 [K18283; EC 3.1.4.17]
  PDE3A (102989992): cGMP-inhibited 3',5'-cyclic phosphodiesterase 3A [K19021; EC 3.1.4.17]
  PRKG2 (102985621): cGMP-dependent protein kinase 2 isoform X1 [K19477; EC 2.7.11.12]
  PIK3CG (102983371): phosphatidylinositol 4,5-bisphosphate 3-kinase catalytic subunit gamma isoform [K21289; EC 2.7.1.153]
  PIK3R6 (102976409): phosphoinositide 3-kinase regulatory subunit 6 [K21290]
  PIK3R5 (102979209): phosphoinositide 3-kinase regulatory subunit 5 [K21290]
